Adenosylhomocysteinase (Ahcy, UniProt P10760)

Organism: Rattus norvegicus
EC: 3.3.1.1
Copies in the complex: 4

Function:
Adenosylhomocysteine is a competitive inhibitor of S-adenosyl-L-methionine-dependent methyl transferase reactions; therefore adenosylhomocysteinase may play a key role in the control of methylations via regulation of the intracellular concentration of adenosylhomocysteine.

Reactions catalysed:
S-Adenosylhomocysteine + Water => Homocysteine + Adenosine
Se-Adenosylselenohomocysteine + Water => Selenohomocysteine + Adenosine